A KEGG organism pathway
Organism: Meriones unguiculatus (Mongolian gerbil) (Eukaryotes > Animals > Mammals > Rodents)
The steps and any description are KEGG's general ones. This genome's genes are matched to them by orthology.

Genes
- 110551849: membrane cofactor protein-like [K04007]
- Cd46 (110563675): membrane cofactor protein isoform X1 [K04007]
- Cd80 (110555398): T-lymphocyte activation antigen CD80 isoform X1 [K05412]
- Cd86 (110540129): T-lymphocyte activation antigen CD86 isoform X1 [K05413]
- Cxadr (110562626): coxsackievirus and adenovirus receptor isoform X1 [K06788]

Name of this pathway: Virion - Adenovirus - Meriones unguiculatus (Mongolian gerbil)
KEGG pathway mun03267
Class: Genetic Information Processing > Information processing in viruses
